A KEGG organism pathway
Organism: Dipodomys ordii (Ord's kangaroo rat) (Eukaryotes > Animals > Mammals > Rodents)
Genes are placed on KEGG's reference pathway by orthology. The organism may not use every step.

[Interactions and regulation (reference wiring, genes placed by orthology)]
* Saccharin sodium anhydrous/Acesulfame potassium (NF)/Cyclamate activates Tas1r2.
* Tas1r2 activates Gnat3/Gnb3/Gng13.
* Gnat3/Gnb3/Gng13 activates Plcb2 group (Plcb2, Plcb1, Plcb4, Plcb3) and Pde1a/Pde1b/Pde1c.
* Plcb2 group activates D-myo-Inositol 1,4,5-trisphosphate.
* D-myo-Inositol 1,4,5-trisphosphate activates Itpr3.
* Sucrose/D-Fructose/D-Glucose activates Tas1r2.
* D-Phenylalanine/D-Alanine/D-Serine activates Tas1r2.
* Adcy4/Adcy6/Adcy8 activates 3',5'-Cyclic AMP.
* 3',5'-Cyclic AMP activates Prkacb/Prkaca.
* Calcium cation activates Trpm5.
* GMP activates Grm1/Grm4.
* IMP activates Grm1/Grm4.
* L-Glutamate activates Grm1/Grm4.
* Acetylcholine activates Chrm3.
* ATP activates P2rx3, P2ry1 and P2ry4.
* Hydrochloric acid activates Pkd2l1.
* Citrate activates Pkd2l1.
* (S)-Malate activates Pkd2l1.
* 4-Aminobutanoate activates Gabbr2/Gabbr1 and Gabra2 group (Gabra2, Gabra4, Gabra5, Gabra3, Gabra1, Gabra6).
* Serotonin activates Htr1f group (Htr1f, Htr1a, Htr1e, Htr1d, Htr1b).
* Serotonin activates Htr3b/Htr3a/105998348 [HTR3] by binding.

[Genes]
* Entpd2 (105995576): ectonucleoside triphosphate diphosphohydrolase 2 [K01509; EC 3.6.1.-]
* Chrm3 (105980450): muscarinic acetylcholine receptor M3 [K04131]
* Htr1f (105991500): 5-hydroxytryptamine receptor 1 [K04153]
* Htr1a (105992405): 5-hydroxytryptamine receptor 1 [K04153]
* Htr1e (105998207): 5-hydroxytryptamine receptor 1 [K04153]
* Htr1d (105998740): 5-hydroxytryptamine receptor 1 [K04153]
* Htr1b (105999151): 5-hydroxytryptamine receptor 1 [K04153]
* P2ry1 (105985605): P2Y purinoceptor 1 [K04270]
* P2ry4 (105997254): P2Y purinoceptor 4 [K04271]
* Cacna1a (105999228): voltage-dependent P/Q-type calcium channel subunit alpha-1A [K04344]
* Prkacb (105987133): cAMP-dependent protein kinase catalytic subunit beta isoform X1 [K04345; EC 2.7.11.11]
* Prkaca (105999274): cAMP-dependent protein kinase catalytic subunit alpha [K04345; EC 2.7.11.11]
* Gng13 (105982041): guanine nucleotide-binding protein G(I)/G(S)/G(O) subunit gamma-13 [K04547]
* Grm1 (105993642): LOW QUALITY PROTEIN: metabotropic glutamate receptor 1 [K04603]
* Grm4 (105995756): metabotropic glutamate receptor 4 [K04607]
* Gabbr2 (105990765): gamma-aminobutyric acid type B receptor [K04615]
* Gabbr1 (105997004): gamma-aminobutyric acid type B receptor [K04615]
* Tas1r2 (105998065): taste receptor type 1 member 2 [K04625]
* Htr3b (105980611): 5-hydroxytryptamine receptor 3 [K04819]
* Htr3a (105980721): 5-hydroxytryptamine receptor 3 [K04819]
* 105998348: 5-hydroxytryptamine receptor 3 [K04819]
* Scnn1a (105991034): amiloride-sensitive sodium channel subunit alpha [K04824]
* Scnn1b (105981815): amiloride-sensitive sodium channel subunit beta [K04825]
* Scnn1g (105982232): amiloride-sensitive sodium channel subunit gamma [K04827]
* Asic2 (105985644): acid-sensing ion channel 2 [K04828]
* 105993902: voltage-gated sodium channel type II alpha [K04834]
* Scn3a (105994281): voltage-gated sodium channel type III alpha [K04836]
* Scn9a (105993911): voltage-gated sodium channel type IX alpha [K04841]
* Cacna1c (105991064): voltage-dependent L-type calcium channel subunit alpha-1C [K04850]
* Kcnk5 (105995790): potassium channel subfamily K member 5 [K04916]
* Hcn4 (105982345): hyperpolarization activated cyclic nucleotide-gated potassium channel 4 [K04957]
* Itpr3 (105999871): inositol 1,4,5-trisphosphate receptor type 3 isoform X1 [K04960]
* Trpm5 (105989050): transient receptor potential cation channel subfamily M member 5 [K04980]
* Pkd2l1 (105986653): polycystic kidney disease 2-like 1 protein [K04990]
* Gabra2 (105980220): gamma-aminobutyric acid receptor subunit alpha [K05175]
* Gabra4 (105980229): gamma-aminobutyric acid receptor subunit alpha [K05175]
* Gabra5 (105982413): gamma-aminobutyric acid receptor subunit alpha [K05175]
* Gabra3 (105992867): gamma-aminobutyric acid receptor subunit alpha [K05175]
* Gabra1 (105994968): gamma-aminobutyric acid receptor subunit alpha [K05175]
* Gabra6 (105994969): gamma-aminobutyric acid receptor subunit alpha [K05175]
* P2rx3 (105995418): P2X purinoceptor 3 [K05217]
* Plcb2 (105981148): 1-phosphatidylinositol 4,5-bisphosphate phosphodiesterase beta-2 [K05858; EC 3.1.4.11]
* Plcb1 (105981715): 1-phosphatidylinositol 4,5-bisphosphate phosphodiesterase beta-1 isoform X1 [K05858; EC 3.1.4.11]
* Plcb4 (105981749): 1-phosphatidylinositol 4,5-bisphosphate phosphodiesterase beta-4 [K05858; EC 3.1.4.11]
* Plcb3 (105989246): 1-phosphatidylinositol 4,5-bisphosphate phosphodiesterase beta-3 [K05858; EC 3.1.4.11]
* Gnb3 (105991079): guanine nucleotide-binding protein G(I)/G(S)/G(T) subunit beta-3 [K07825]
* Adcy4 (105992475): adenylate cyclase type 4 [K08044; EC 4.6.1.1]
* Adcy6 (105987548): adenylate cyclase type 6 [K08046; EC 4.6.1.1]
* Adcy8 (105992323): adenylate cyclase type 8 isoform X1 [K08048; EC 4.6.1.1]
* Tas2r1 (105983802): taste receptor type 2 member 1 [K08474]
* Tas2r40 (105989489): taste receptor type 2 member 40 [K08474]
* 105992201: taste receptor type 2 member 7-like [K08474]
* 105992202: taste receptor type 2 member 19-like [K08474]
* Pde1a (105996524): calcium/calmodulin-dependent 3',5'-cyclic nucleotide phosphodiesterase 1A [K13755; EC 3.1.4.17]
* Pde1b (105997936): calcium/calmodulin-dependent 3',5'-cyclic nucleotide phosphodiesterase 1B [K13755; EC 3.1.4.17]
* Pde1c (105999983): calcium/calmodulin-dependent 3',5'-cyclic nucleotide phosphodiesterase 1C [K13755; EC 3.1.4.17]
* Gnat3 (105992924): guanine nucleotide-binding protein G(t) subunit alpha 3 [K19729]

The pathway described above: Taste transduction - Dipodomys ordii (Ord's kangaroo rat)
KEGG pathway dord04742
Class: Organismal Systems > Sensory system

Five basic tastes are recognized by humans and most other animals - bitter, sweet, sour, salty and umami. In vertebrates, taste stimuli are detected by taste receptor cells (TRCs). At least three distinct cell types are found in mammalian taste buds : type I cells, type II cells, and type III cells. Type I cells express epithelial sodium channel (ENaC) and are considered to be the major mediator of perception of low salt. In type II cells, transduction of bitter, sweet and umami is mediated by a canonical PLC-beta/IP3-signaling cascade, which culminates in the opening of the TRPM5 ion channel. This produces a depolarization that may allow CALMH1 channels to open and release ATP, which serves as a neurotransmitter to activate closely associated nerve afferents expressing P2X2, P2X3 receptors and adjacent type III cells expressing P2Y4 receptors. Type II taste cells also secrete acetylcholine (ACh) that appears to stimulate muscarinic receptors, specifically M3, on the same or neighboring Type II cells. This muscarinic feedback augments taste-evoked release of ATP. In type III cells, sour taste is initiated when protons enter through apically located proton-selective ion channels: polycystic kidney disease 2-like 1 protein (PKD2L1) and polycystic kidney disease 1-like 3 protein (PKD1L3) channels. Weak acids may also activate sour cells by penetrating the cell membrane and leading to closure of resting K+ channels and membrane depolarization. Further, voltage-gated Ca2+ channels are activated and release vesicular serotonin (5-HT), norepinephrine (NE) and gamma-aminobutyric acid (GABA). 5-HT and GABA provide negative paracrine feedback onto receptor cells by activating 5-HT1A and GABAA, GABAB receptors, respectively. 5-HT also functions as a transmitter between presynaptic cells and the sensory afferent.
